DNA damage response > DNA damage sensing and signalling > DNA damage checkpoint activation > 9-1-1 complex recruiting factor (RAD17)
Zoysia japonica ssp. nagirizaki, MapMan bin assignment (PLAZA 5.0)

Identifier: 14.1.3.3
Parent bin: DNA damage response > DNA damage sensing and signalling > DNA damage checkpoint activation

Genes assigned to this bin (1):
- Zjn_sc00002.1.g08670.1.sm.mkhc
